Urate degradation in Rhizobium etli CFN 42

Class: Purine metabolism. Proteins placed by automatic annotation (unreviewed entries).

Sub-pathway: (S)-allantoin from urate
Step 3 of 3: 2-oxo-4-hydroxy-4-carboxy-5-ureidoimidazoline decarboxylase (EC 4.1.1.97). Genes: RHE_CH03141 (Q2K5H9)
  5-hydroxy-2-oxo-4-ureido-2,5-dihydro-1H-imidazole-5-carboxylate + H(+) = (S)-allantoin + CO2 [RHEA:26301]
